A6IIS7
Organism: Rattus norvegicus (translated from human by orthology)
Identifier: A6IIS7

Regulation collected from pathway and interaction resources:
- Gata2 (Endothelial transcription factor GATA-2) induces transcription of A6IIS7 [ORegAnno, DoRothEA confidence D; PMID 22951020]
- Spdef induces transcription of A6IIS7 [TRRUST, DoRothEA confidence D; PMID 19786015]